Organism: Macaca mulatta

Ligands in cell-cell communication lists:
- ADGRE5: listed by ConnectomeDB2025; inferred from the human pair; PMID 22210915
- ITGB3: listed by ConnectomeDB2025; inferred from the human pair; PMID 29212879

Receptor: THY1
Protein name: Thy-1 membrane glycoprotein